# Protein homeostasis > autophagy > phagophore expansion > membrane shuttling > ATG9-2-18 membrane-recruiting complex > component ATG18

Organism: Ananas comosus
Source: MapMan bin assignment (PLAZA 5.0)

Genes assigned to this bin (6):
Aco014476, Aco001884, LOC109708851, Aco001655, Aco014930, LOC109711515

Identifier: 19.3.3.5.1.3
Parent bin: Protein homeostasis > autophagy > phagophore expansion > membrane shuttling > ATG9-2-18 membrane-recruiting complex
